EMBL GEMs Nitrobacter hamburgensis X14, a genome-scale metabolic model of Nitrobacter hamburgensis X14: subsystems with one or two reactions
The model file names no subsystems; reactions are grouped by the subsystem or pathway that their identifiers have in BiGG, VMH, KEGG or MetaCyc, so a group may be only a fragment of its pathway.

Benzoate degradation
- Coenzyme A + 3-Oxoadipyl-CoA -> Acetyl-CoA + Succinyl-CoA in the cytosol. 3-oxoadipyl-CoA thiolase (EC 2.3.1.174), encoded by WP_011509630.1.

Urea cycle and metabolism of amino groups
- 4-Aminobutanal + H2O + Nicotinamide adenine dinucleotide phosphate -> 4-Aminobutanoate + 2 H+ + Nicotinamide adenine dinucleotide phosphate - reduced in the cytosol. 4-Aminobutyraldehyde:NAD+ oxidoreductase (EC 1.2.1.3), no gene assigned.

Aminosugars metabolism
- N-Acetyl-D-glucosamine 6-phosphate <-> N-Acetyl-D-glucosamine 1-phosphate in the cytosol. Phosphoacetylglucosamine mutase (EC 5.4.2.3), no gene assigned.

Propanoate metabolism
- ATP + Coenzyme A + Propionate (n-C3:0) -> AMP + Propanoyl-CoA + Diphosphate in the cytosol. Acetyl-CoA synthase (propionate) (EC 6.2.1.17), encoded by WP_011511004.1 or WP_011512109.1.

Nucleotides and nucleic acids
- ATP + Deoxycytidine -> ADP + DCMP + H+ in the cytosol. Deoxycytidine kinase (EC 2.7.1.145, 2.7.1.213, 2.7.1.74), no gene assigned.
- ATP + N2-Formyl-N1-(5-phospho-D-ribosyl)glycinamide + L-Glutamine + H2O -> ADP + 2-(Formamido)-N1-(5-phospho-D-ribosyl)acetamidine + L-Glutamate + 2 H+ + Phosphate in the cytosol. Phosphoribosylformylglycinamidine synthase (EC 6.3.5.3), encoded by WP_011510136.1 and WP_011510137.1 and WP_011510138.1.

Nucleotides
- DAMP + DATP <-> 2 DADP in the cytosol. Adenylate kinase (d form), encoded by WP_011510074.1.
- ATP + H+ + Sulfate -> Adenosine 5'-phosphosulfate + Diphosphate in the cytosol. Sulfate adenylyltransferase (EC 2.7.7.4), encoded by WP_011510179.1 and WP_011511933.1.

Coenzymes and prosthetic groups
- 5-amino-1-(5-phospho-D-ribosyl)imidazole + H2O -> 4-Amino-5-hydroxymethyl-2-methylpyrimidine + Glycolaldehyde + 0.5 O2 + Phosphate in the cytosol. 4 amino 5 hydroxymethyl 2 methylpyrimidine synthetase, encoded by WP_011511328.1.

TCA cycle
- Nicotinamide adenine dinucleotide + Dihydrolipoamide -> H+ + Nicotinamide adenine dinucleotide - reduced + Lipoamide in the cytosol. Pyruvate dehydrogenase (dihydrolipoamide dehydrogenase) reversible (EC 1.8.1.4), encoded by WP_011510249.1 or WP_041357632.1.
- 2-Oxoglutarate + H+ + Lipoamide <-> CO2 + S Succinyldihydrolipoamide in the cytosol. Oxoglutarate dehydrogenase (lipoamide) (EC 1.2.4.2), encoded by WP_011509136.1.

Stickland Reaction
- 2-Oxoglutarate + D-Alanine <-> D-Glutamate + Pyruvate in the cytosol. D-alanine transaminase (EC 2.6.1.21), encoded by WP_011510335.1.

Urea cycle/amino group metabolism
- L-Arginine + H2O -> Ornithine + Urea in the cytosol. Arginase (EC 3.5.3.1), encoded by WP_011509041.1.

Cellulose Metabolism
- Phosphate + Cellobiose <-> D-Glucose 1-phosphate + D-Glucose in the cytosol. Cellobiose phosphorylase (EC 2.4.1.20), encoded by WP_011510980.1.

Alternate Carbon and Nitrogen source, Amines and Polyamines Metabolism
- H2O + Choline sulfate -> Choline + H+ + Sulfate in the cytosol. CHOLINE-SULFATASE-RXN (EC 3.1.6.6), encoded by WP_011511398.1.

Energy Metabolism
- Ferrocytochrome c C42H53FeN8O6S2 + Ferricytochrome c <-> Ferricytochrome b + Ferrocytochrome C in the cytosol. Cytochrome b Cytochrome c electron transfer, encoded by WP_041358166.1.
- Menaquinol 8 [cytosol] + 2 Ferricytochrome b [cytosol] -> Menaquinone 8 [cytosol] + 2 H+ [periplasm] + 2 Ferrocytochrome c C42H53FeN8O6S2 [cytosol]. Cytochrome b Menaquinone oxidoreductase, no gene assigned.

Phenylacetyl-CoA pathway
- Coenzyme A + 2 H2O + 1,2-Dihydroxy-1,2-dihydrophenylacetyl-CoA -> (3S)-3-Hydroxyadipyl-CoA + Acetyl-CoA + H+ + H2 in the cytosol. 1,2-Dihydroxy-1,2-dihydrophenylacetyl-CoA Hydratase/Isomerase/Ketothiolase complex, encoded by WP_011509487.1 and WP_011509491.1 and WP_011509630.1.

Riboflavin metabolism
- GTP + 3 H2O -> Formate + 2 H+ + Diphosphate + 2 5 Diamino 6 hydroxy 4 5 phosphoribosylamino pyrimidine in the cytosol. GTP cyclohydrolase II, encoded by WP_011509336.1.
- H+ + H2O + 2 5 Diamino 6 hydroxy 4 5 phosphoribosylamino pyrimidine -> 5-Amino-6-(5'-phosphoribosylamino)uracil + Ammonium in the cytosol. Diaminohydroxyphosphoribosylaminopyrimidine deaminase, encoded by WP_011510312.1.

Fatty Acid Metabolism
- 3 H+ + Malonyl-CoA + 2 Nicotinamide adenine dinucleotide phosphate - reduced + Octadecanoate (n-C18:0) -> CO2 + Coenzyme A + H2O + 2 Nicotinamide adenine dinucleotide phosphate + Arachidic acid in the cytosol. FAS200, no gene assigned.

Fatty acid synthesis
- 3 H+ + Malonyl-[acyl-carrier protein] + 2 Nicotinamide adenine dinucleotide phosphate - reduced + Octadecanoyl-ACP (n-C18:0ACP) -> Acyl carrier protein + CO2 + H2O + 2 Nicotinamide adenine dinucleotide phosphate + Eicosanoyl-ACP (n-C20:0) in the cytosol. Fatty acid biosynthesis (n-C20:0), no gene assigned.

Fructose and mannose metabolism
- D-Fructose 1-phosphate <-> Dihydroxyacetone phosphate + D-Glyceraldehyde in the cytosol. D Fructose 1 phosphate D glyceraldehyde 3 phosphate lyase (EC 4.1.2.13), encoded by WP_011505023.1.
- GTP + H+ + D-Mannose 1-phosphate -> GDP-D-mannose + Diphosphate in the cytosol. Mannose 1 phosphate guanylyltransferase (EC 2.7.7.13), encoded by WP_011508664.1.

Methane metabolism
- Formate + Nicotinamide adenine dinucleotide -> CO2 + Nicotinamide adenine dinucleotide - reduced in the cytosol. Formate dehydrogenase (EC 1.2.1.2), encoded by WP_011511526.1 and WP_011511675.1.

Wood Ljungadhl Pathway
- CO2 + H+ + Ferredoxin (reduced form 4:2) -> Formate + Ferredoxin (oxidized form 4:2) in the cytosol. Formate Dehydrogenase(Ferredoxin dependent), encoded by WP_011511520.1 or WP_011511675.1.

Sulfur metabolism
- Reduced FMN + O2 + Taurine -> Aminoacetaldehyde + FMN + H+ + H2O + Sulfite in the cytosol. FMNH2 dependent monooxygenase, encoded by WP_011509507.1.

Glycolysis
- Flavin adenine dinucleotide oxidized [cytosol] + D-Gluconate [periplasm] <-> Flavin adenine dinucleotide reduced [cytosol] + 2-Dehydro-D-gluconate [periplasm]. GADktpp (EC 1.1.99.3), encoded by WP_011504881.1 and WP_041359539.1.

Glycine, serine and threonine metabolism
- Glycine + H+ + Lipoylprotein -> CO2 + S Aminomethyldihydrolipoylprotein in the cytosol. Glycine-cleavage complex (EC 1.4.4.2), encoded by WP_011510122.1.
- Nicotinamide adenine dinucleotide + Dihydrolipoyl carrier protein LarG -> H+ + Nicotinamide adenine dinucleotide - reduced + Lipoyl carrier protein LarG in the cytosol. Dihydrolipoamide dehydrogenase, no gene assigned.

One carbon pool by folate
- 5,6,7,8-Tetrahydrofolate + S Aminomethyldihydrolipoylprotein -> 5,10-Methylenetetrahydrofolate + Ammonium + Dihydrolipolprotein in the cytosol. Glycine cleavage complex (EC 2.1.2.10), no gene assigned.

Putative Transporters
- 4-Aminobutanoate [cytosol] + L-Glutamate [extracellular space] <-> L-Glutamate [cytosol] + 4-Aminobutanoate [extracellular space]. 4-aminobutyrate/glutamate antiport, no gene assigned.

Glyoxylate and dicarboxylate metabolism
- Glycolate + O2 -> Glyoxylate + Hydrogen peroxide in the cytosol. Glycolate oxidase (EC 1.1.3.15), encoded by WP_011511593.1 and WP_011511595.1 and WP_041358257.1.

Calvin cycle/Pentose phosphate pathway
- (R)-S-Lactoylglutathione <-> Reduced glutathione + Methylglyoxal in the cytosol. Glyoxalase I; Ni-dependent (EC 4.4.1.5), encoded by WP_011510619.1.
- ATP + D-Ribulose 5-phosphate -> ADP + H+ + D-Ribulose 1,5-bisphosphate in the cytosol. Phosphoribulokinase (EC 2.7.1.19), no gene assigned.

Glutathione metabolism
- 2 Reduced glutathione + Hydrogen peroxide -> Oxidized glutathione + 2 H2O in the cytosol. Glutathione peridoxase (EC 1.11.1.9), encoded by WP_011511655.1.
- ATP + 2 H2O + 5-Oxoproline -> ADP + L-Glutamate + H+ + Phosphate in the cytosol. 5-Oxoproline amidohydrolase (ATP-hydrolysing) (ir) (EC 3.5.2.9), no gene assigned.

Other Amino Acid Metabolism
- L-Alanine + Reduced glutathione -> Cys-Gly + 5 L Glutamyl L alanine in the cytosol. G glutamyltransferase (EC 2.3.2.2), encoded by WP_011508798.1.

Butanoate metabolism
- CO2 + H2O <-> H+ + Bicarbonate in the cytosol. HCO3 equilibration reaction (EC 4.2.1.1), encoded by WP_011508961.1 or WP_011509467.1 or WP_041359245.1 (can also be spontaneous).

Channel-type facilitator
- Potassium [cytosol] + H+ [extracellular space] -> H+ [cytosol] + Potassium [extracellular space]. Potassium transport out via proton antiport, encoded by WP_011509550.1 or WP_011509551.1 or WP_011509553.1 or WP_011509554.1 or WP_011509555.1.

Anaplerotic Pathway
- Menaquinol 8 + 2 Pyruvate + Dihydrolipoyl carrier protein LarG <-> 2 D-Lactate + Menaquinone 8 + Lipoyl carrier protein LarG in the cytosol. Lactate dehydrogenase, no gene assigned.

Terpenoid backbone biosynthesis
- 2-C-methyl-D-erythritol 2,4-cyclodiphosphate + Nicotinamide adenine dinucleotide phosphate - reduced -> 1-hydroxy-2-methyl-2-(E)-butenyl 4-diphosphate + H2O + Nicotinamide adenine dinucleotide phosphate in the cytosol. 2C-methyl-D-erythritol 2,4 cyclodiphosphate dehydratase, encoded by WP_011509212.1.

Inositol phosphate metabolism
- D-Glucose 6-phosphate -> 1D-myo-Inositol 1-phosphate in the cytosol. Myo Inositol 1 phosphate synthase (EC 5.5.1.4), no gene assigned.

1 2 Propanediol Catabolism
- Coenzyme A + Nicotinamide adenine dinucleotide + Propanal <-> H+ + Nicotinamide adenine dinucleotide - reduced + Propanoyl-CoA in the cytosol. Methylmalonate-semialdehyde dehydrogenase (propanol) (EC 1.2.1.87), encoded by WP_011511008.1.

Inositol Metabolism
- Coenzyme A + Malonate semialdehyde + Nicotinamide adenine dinucleotide -> Acetyl-CoA + CO2 + Nicotinamide adenine dinucleotide - reduced in the cytosol. Methylmalonate-semialdehyde dehydrogenase (malonic semialdehyde) (EC 1.2.1.27), encoded by WP_011511008.1.

Nicotinate and nicotinamide metabolism
- H+ + Nicotinate + 5-Phospho-alpha-D-ribose 1-diphosphate -> Nicotinate D-ribonucleotide + Diphosphate in the cytosol. NAPRTase (EC 2.4.2.11), encoded by WP_011511785.1.

Other
- H+ + Ammonia <-> Ammonium in the cytosol. Ammomnium proton dissociation, spontaneous (no gene).

Biomass and maintenance functions
- ATP + H2O -> ADP + H+ + Phosphate in the cytosol. Nucleoside-triphosphatase (ATP) (EC 3.6.4.9), encoded by WP_011508762.1 or WP_011511877.1.
- ATP + H2O -> ADP + H+ + Phosphate in the cytosol. ATP maintenance requirement (EC 3.6.1.15, 3.6.1.3, 3.6.1.5), spontaneous (no gene).

Gluconeogenesis
- H+ + Pyruvate + Lipoamide -> CO2 + S-Acetyldihydrolipoamide in the cytosol. Pyruvate dehydrogenase (lipoamide) (EC 1.2.4.1), encoded by WP_011510249.1.
- Coenzyme A + S-Acetyldihydrolipoamide <-> Acetyl-CoA + Dihydrolipoamide in the cytosol. Pyruvate dehydrogenase (dihydrolipoamide) reversible (EC 2.3.1.12), no gene assigned.

Phenylalanine metabolism
- H2 + O2 + Phenylacetyl-CoA -> 1,2-Dihydroxy-1,2-dihydrophenylacetyl-CoA in the cytosol. Phenylacetyl-CoA oxygenase/reductase, encoded by WP_011509481.1 and WP_011509482.1 and WP_011509483.1 and WP_011509484.1 and WP_011509485.1.

Respiration
- ATP + Diphosphate -> ADP + Inorganic triphosphate in the cytosol. Polyphosphate kinase, encoded by WP_011511161.1 or WP_041358932.1.
- ATP + Phosphate -> ADP + Diphosphate in the cytosol. Polyphosphate kinase, encoded by WP_011511161.1.

Redox Metabolism
- Hydrogen peroxide + Methanol -> Formaldehyde + 2 H2O in the cytosol. Peroxidase (multiple substrates) (EC 1.11.1.7), encoded by WP_011508646.1.

Pyridoxine Metabolism
- 2 Hydrogen peroxide + Pyridoxamine -> 2 H2O + Ammonium + 0.5 O2 + Pyridoxal in the cytosol. Pyridoxal oxidase (EC 1.4.3.5), encoded by WP_011509348.1.

Carbon fixation
- O2 + D-Ribulose 1,5-bisphosphate -> 2-Phosphoglycolate + 3-Phospho-D-glycerate + 2 H+ in the cytosol. Ribulose-bisphosphate carboxylase (EC 4.1.1.39), encoded by WP_011504814.1 and WP_011504815.1.

Pentose and glucuronate interconversions
- ATP + D-Ribulose -> ADP + H+ + D-Ribulose 5-phosphate in the cytosol. RBK Dr (EC 2.7.1.16, 2.7.1.47), encoded by WP_011511793.1.

Glycogen and sucrose metabolism
- D-Fructose 6-phosphate + UDPglucose -> H+ + Sucrose 6-phosphate + UDP in the cytosol. Sucrose phosphate synthase (EC 2.4.1.14), encoded by WP_011511216.1.

Alanine, aspartate and glutamate metabolism
- Pyruvate + L-Serine <-> L-Alanine + Hydroxypyruvate in the cytosol. Serine-pyruvate aminotransferase (EC 2.6.1.51), encoded by WP_011511241.1.

Oxidoreduction of electron transfer metabolites
- H+ + Nicotinamide adenine dinucleotide phosphate - reduced + Succinyl-CoA <-> Coenzyme A + Nicotinamide adenine dinucleotide phosphate + Succinic semialdehyde in the cytosol. Succinyl-coA reductase (NADPH) (EC 1.2.1.76), encoded by WP_011510338.1.

Phosphate and sulfur
- 4 H+ + 3 Nicotinamide adenine dinucleotide phosphate - reduced + Sulfite -> 3 H2O + Hydrogen sulfide + 3 Nicotinamide adenine dinucleotide phosphate in the cytosol. Sulfite reductase  NADPH2 (EC 1.8.1.2), encoded by WP_011509273.1 or WP_011509274.1.

Cofactor and Prosthetic Group Metabolism
- Hydrogen peroxide + Reduced thioredoxin -> 2 H2O + Oxidized thioredoxin in the cytosol. Hydrogen peroxide reductase (thioredoxin) (EC 1.11.1.16), encoded by (WP_011508667.1 and WP_011510802.1) or (WP_011508689.1 and WP_011510802.1).